Peptidoglycan biosynthesis - Bacillus carboniphilus
KEGG pathway bcao00550
Organism: Bacillus carboniphilus (Prokaryotes > Bacteria > Bacilli > Bacillus)
Projected from a reference pathway through KEGG orthologs, so not all of it need apply to this organism.
Class: Metabolism > Glycan biosynthesis and metabolism

## Reactions
- UDP-N-acetyl-alpha-D-glucosamine => UDP-N-acetyl-3-(1-carboxyvinyl)-D-glucosamine. Phosphoenolpyruvate + UDP-N-acetyl-alpha-D-glucosamine <=> UDP-N-acetyl-3-(1-carboxyvinyl)-D-glucosamine + Orthophosphate (R00660, EC 2.5.1.7). Catalysed by UDP-N-acetylglucosamine 1-carboxyvinyltransferase: LC087_12560.
- UDP-N-acetyl-3-(1-carboxyvinyl)-D-glucosamine => UDP-N-acetylmuramate. UDP-N-acetylmuramate + NAD+ <=> UDP-N-acetyl-3-(1-carboxyvinyl)-D-glucosamine + NADH + H+ (R03191, EC 1.3.1.98). Catalysed by UDP-N-acetylmuramate dehydrogenase: murB (LC087_05580).
- UDP-N-acetylmuramate => UDP-N-acetylmuramoyl-L-alanine. ATP + UDP-N-acetylmuramate + L-Alanine <=> ADP + Orthophosphate + UDP-N-acetylmuramoyl-L-alanine (R03193, EC 6.3.2.8). Catalysed by UDP-N-acetylmuramate--alanine ligase: murC (LC087_09130).
- UDP-N-acetylmuramoyl-L-alanyl-gamma-D-glutamyl-L-lysine + D-Alanyl-D-alanine => UDPMurNAc(oyl-L-Ala-D-gamma-Glu-L-Lys-D-Ala-D-Ala). ATP + UDP-N-acetylmuramoyl-L-alanyl-gamma-D-glutamyl-L-lysine + D-Alanyl-D-alanine <=> ADP + Orthophosphate + UDPMurNAc(oyl-L-Ala-D-gamma-Glu-L-Lys-D-Ala-D-Ala) (R04573, EC 6.3.2.10). Catalysed by UDP-N-acetylmuramoyl-tripeptide--D-alanyl-D-alanine ligase: LC087_02655, murF (LC087_02660).
- UDPMurNAc(oyl-L-Ala-D-gamma-Glu-L-Lys-D-Ala-D-Ala) + di-trans,poly-cis-Undecaprenyl phosphate => MurAc(oyl-L-Ala-D-gamma-Glu-L-Lys-D-Ala-D-Ala)-diphospho-undecaprenol. UDPMurNAc(oyl-L-Ala-D-gamma-Glu-L-Lys-D-Ala-D-Ala) + di-trans,poly-cis-Undecaprenyl phosphate <=> UMP + MurAc(oyl-L-Ala-D-gamma-Glu-L-Lys-D-Ala-D-Ala)-diphospho-undecaprenol (R05629, EC 2.7.8.13). Catalysed by phospho-N-acetylmuramoyl-pentapeptide-transferase: mraY (LC087_05595).
- MurAc(oyl-L-Ala-D-gamma-Glu-L-Lys-D-Ala-D-Ala)-diphospho-undecaprenol => Undecaprenyl-diphospho-N-acetylmuramoyl-(N-acetylglucosamine)-L-alanyl-gamma-D-glutamyl-L-lysyl-D-alanyl-D-alanine. MurAc(oyl-L-Ala-D-gamma-Glu-L-Lys-D-Ala-D-Ala)-diphospho-undecaprenol + UDP-N-acetyl-alpha-D-glucosamine <=> Undecaprenyl-diphospho-N-acetylmuramoyl-(N-acetylglucosamine)-L-alanyl-gamma-D-glutamyl-L-lysyl-D-alanyl-D-alanine + UDP (R05662, EC 2.4.1.227). Catalysed by UDP-N-acetylglucosamine--N-acetylmuramyl-(pentapeptide) pyrophosphoryl-undecaprenol N-acetylglucosamine transferase: LC087_00245.
- UDP-N-acetylmuramoyl-L-alanyl-gamma-D-glutamyl-meso-2,6-diaminopimelate + D-Alanyl-D-alanine => UDP-N-acetylmuramoyl-L-alanyl-D-glutamyl-6-carboxy-L-lysyl-D-alanyl-D-alanine. ATP + UDP-N-acetylmuramoyl-L-alanyl-gamma-D-glutamyl-meso-2,6-diaminopimelate + D-Alanyl-D-alanine <=> ADP + Orthophosphate + UDP-N-acetylmuramoyl-L-alanyl-D-glutamyl-6-carboxy-L-lysyl-D-alanyl-D-alanine (R04617, EC 6.3.2.10). Catalysed by UDP-N-acetylmuramoyl-tripeptide--D-alanyl-D-alanine ligase: LC087_02655, murF.
- UDP-N-acetylmuramoyl-L-alanyl-D-glutamyl-6-carboxy-L-lysyl-D-alanyl-D-alanine + di-trans,poly-cis-Undecaprenyl phosphate => Undecaprenyl-diphospho-N-acetylmuramoyl-L-alanyl-D-glutamyl-meso-2,6-diaminopimeloyl-D-alanyl-D-alanine. UDP-N-acetylmuramoyl-L-alanyl-D-glutamyl-6-carboxy-L-lysyl-D-alanyl-D-alanine + di-trans,poly-cis-Undecaprenyl phosphate <=> UMP + Undecaprenyl-diphospho-N-acetylmuramoyl-L-alanyl-D-glutamyl-meso-2,6-diaminopimeloyl-D-alanyl-D-alanine (R05630, EC 2.7.8.13). Catalysed by phospho-N-acetylmuramoyl-pentapeptide-transferase: mraY.
- Undecaprenyl-diphospho-N-acetylmuramoyl-L-alanyl-D-glutamyl-meso-2,6-diaminopimeloyl-D-alanyl-D-alanine => Undecaprenyl-diphospho-N-acetylmuramoyl-(N-acetylglucosamine)-L-alanyl-D-glutamyl-meso-2,6-diaminopimeloyl-D-alanyl-D-alanine. Undecaprenyl-diphospho-N-acetylmuramoyl-L-alanyl-D-glutamyl-meso-2,6-diaminopimeloyl-D-alanyl-D-alanine + UDP-N-acetyl-alpha-D-glucosamine <=> Undecaprenyl-diphospho-N-acetylmuramoyl-(N-acetylglucosamine)-L-alanyl-D-glutamyl-meso-2,6-diaminopimeloyl-D-alanyl-D-alanine + UDP (R05032, EC 2.4.1.227). Catalysed by UDP-N-acetylglucosamine--N-acetylmuramyl-(pentapeptide) pyrophosphoryl-undecaprenol N-acetylglucosamine transferase: LC087_00245.
- UDP-N-acetyl-3-(1-carboxyvinyl)-D-glucosamine => UDP-N-acetylmuramate. UDP-N-acetylmuramate + NADP+ <=> UDP-N-acetyl-3-(1-carboxyvinyl)-D-glucosamine + NADPH + H+ (R03192, EC 1.3.1.98). Catalysed by UDP-N-acetylmuramate dehydrogenase: murB.
- D-Alanine <=> D-Alanyl-D-alanine. ATP + 2 D-Alanine <=> ADP + Orthophosphate + D-Alanyl-D-alanine (R01150, EC 6.3.2.4). Catalysed by D-alanine-D-alanine ligase: LC087_15430.
- di-trans,poly-cis-Undecaprenol => di-trans,poly-cis-Undecaprenyl phosphate. ATP + di-trans,poly-cis-Undecaprenol <=> ADP + di-trans,poly-cis-Undecaprenyl phosphate (R05626, EC 2.7.1.66). Catalysed by undecaprenol kinase: LC087_07720.
- trans,trans-Farnesyl diphosphate => di-trans,poly-cis-Undecaprenyl diphosphate. trans,trans-Farnesyl diphosphate + 8 Isopentenyl diphosphate <=> di-trans,poly-cis-Undecaprenyl diphosphate + 8 Diphosphate (R06447, EC 2.5.1.31). Catalysed by undecaprenyl diphosphate synthase: LC087_04945.
- di-trans,poly-cis-Undecaprenyl diphosphate => di-trans,poly-cis-Undecaprenyl phosphate. di-trans,poly-cis-Undecaprenyl diphosphate + H2O <=> di-trans,poly-cis-Undecaprenyl phosphate + Orthophosphate (R05627, EC 3.6.1.27). Catalysed by undecaprenyl-diphosphatase: LC087_01500.

## Other genes on the map
- LC087_06065: transglycosylase domain-containing protein [K05366; EC 2.4.99.28, 3.4.16.4]
- LC087_12870: PBP1A family penicillin-binding protein [K21464; EC 2.4.99.28, 3.4.16.4]
- spoVE (LC087_05585): stage V sporulation protein E [K03588; EC 2.4.99.28]
- ftsW (LC087_05815): putative lipid II flippase FtsW [K03588; EC 2.4.99.28]
- LC087_03465: FtsW/RodA/SpoVE family cell cycle protein [K05837; EC 2.4.99.28]
- LC087_05610: penicillin-binding protein [K08724]
- LC087_05605: stage V sporulation protein D [K08384]
- LC087_07555: penicillin-binding protein 2 [K21465]
- LC087_02950: penicillin-binding protein 2 [K21466]
- LC087_06680: D-alanyl-D-alanine carboxypeptidase family protein [K07258; EC 3.4.16.4]
- LC087_10550: D-alanyl-D-alanine carboxypeptidase family protein [K07258; EC 3.4.16.4]
- LC087_13795: D-alanyl-D-alanine carboxypeptidase family protein [K07258; EC 3.4.16.4]
- LC087_09060: transglycosylase domain-containing protein [K03693]
